Tricarboxylic acid cycle in Paraglaciecola mesophila

Class: Carbohydrate metabolism. Proteins placed by automatic annotation (unreviewed entries).

Sub-pathway: isocitrate from oxaloacetate
Step 1 of 2: citrate synthase (unknown stereospecificity) (EC 2.3.3.16); citrate (Si)-synthase (EC 2.3.3.1). Genes: FX988_00079 (A0A857JFX7)
  oxaloacetate + acetyl-CoA + H2O = citrate + CoA + H(+) [RHEA:16845]
Step 1 of 2: citrate synthase (unknown stereospecificity) (EC 2.3.3.16); citrate (Si)-synthase (EC 2.3.3.1); 2-methylcitrate synthase (EC 2.3.3.5). Genes: FX988_01270 (A0A857JII1)
  oxaloacetate + acetyl-CoA + H2O = citrate + CoA + H(+) [RHEA:16845]
  propanoyl-CoA + oxaloacetate + H2O = (2S,3S)-2-methylcitrate + CoA + H(+) [RHEA:23780]
Step 2 of 2: aconitate hydratase (EC 4.2.1.3). Genes: FX988_01415 (A0A857JJP7)
  citrate = D-threo-isocitrate [RHEA:10336]
Step 2 of 2: aconitate hydratase (EC 4.2.1.3); 2-methylisocitrate dehydratase (EC 4.2.1.99). Genes: FX988_03502 (A0A857JQ90)
  citrate = D-threo-isocitrate [RHEA:10336]
  (2S,3R)-3-hydroxybutane-1,2,3-tricarboxylate = 2-methyl-cis-aconitate + H2O [RHEA:17941]

Sub-pathway: succinate from succinyl-CoA (ligase route)
Step 1 of 1: succinate--CoA ligase (ADP-forming) (EC 6.2.1.5); succinate--CoA ligase (GDP-forming) (EC 6.2.1.4). Genes: sucD (FX988_00087, A0A857JCX6), sucC (FX988_00086, A0A857JFC4)
  succinate + ATP + CoA = succinyl-CoA + ADP + phosphate [RHEA:17661]
  GTP + succinate + CoA = succinyl-CoA + GDP + phosphate [RHEA:22120]

Sub-pathway: fumarate from succinate (eukaryal route)
Step 1 of 1: succinate dehydrogenase (EC 1.3.5.1). Genes: FX988_00082 (A0A857JGQ2)
  a quinone + succinate = fumarate + a quinol [RHEA:40523]

Not placed at a step:
Other members. Genes: FX988_00081 (A0A857JCX1)
